SLC25A39: predicted functional interactions
Reactome functional interaction network. Organism: Homo sapiens.

SLC25A39 has a predicted functional interaction (classifier score) with SLC25A38 (0.90), TMEM14C (0.92).